Organism: Winogradskyella aurantia. Proteins placed by automatic annotation (unreviewed entries).

Sub-pathway: FAD from FMN
Step 1 of 1: FAD synthase (EC 2.7.7.2); riboflavin kinase (EC 2.7.1.26). Genes: CA834_02625 (A0A265V0D2)
  FMN + ATP + H(+) = FAD + diphosphate [RHEA:17237]
  riboflavin + ATP = FMN + ADP + H(+) [RHEA:14357]

Pathway: FAD biosynthesis (cofactor biosynthesis) in Winogradskyella aurantia.
